MapMan bin: External stimuli response > light > UV-A/blue light > cryptochrome-mediated photoperception > cryptochrome photoreceptor (CRY)
Species: Elaeis guineensis
Database: MapMan bin assignment (PLAZA 5.0)
Identifier: 26.1.2.1.1
Parent bin: External stimuli response > light > UV-A/blue light > cryptochrome-mediated photoperception

Genes assigned to this bin (4):
- p5.00_sc00020_p0109
- p5.00_sc00049_p0097
- p5.00_sc00128_p0053
- p5.00_sc00205_p0043
